MapMan bin: Photosynthesis > photophosphorylation > cytochrome b6/f complex > assembly > CCB cytochrome b6 maturation system (system IV) > assembly factor (CCB4)
Species: Fragaria vesca
Database: MapMan bin assignment (PLAZA 5.0)
Identifier: 1.1.2.9.1.4
Parent bin: Photosynthesis > photophosphorylation > cytochrome b6/f complex > assembly > CCB cytochrome b6 maturation system (system IV)

Genes assigned to this bin (1):
- FvH4_4g35320
